Organism: Veronia nyctiphanis. Proteins placed by automatic annotation (unreviewed entries).

Sub-pathway: acetoacetate and fumarate from L-phenylalanine
Step 1 of 6: phenylalanine 4-monooxygenase (EC 1.14.16.1). Genes: CS022_24060 (A0A4Q0YG67)
  (6R)-L-erythro-5,6,7,8-tetrahydrobiopterin + L-phenylalanine + O2 = (4aS,6R)-4a-hydroxy-L-erythro-5,6,7,8-tetrahydrobiopterin + L-tyrosine [RHEA:20273]

Not placed at a step:
Other members. Genes: fahA (CS022_10705, A0A4Q0YQ47)

Pathway: L-phenylalanine degradation (amino-acid degradation) in Veronia nyctiphanis.
